A KEGG organism pathway
Organism: Fuscovulum ytuae (Prokaryotes > Bacteria > Alphaproteobacteria > Fuscovulum)
The steps and any description are KEGG's general ones. This genome's genes are matched to them by orthology.
Only part of this genome's gene assignments is listed here.

Genes
QF092_08490: dihydrofolate reductase [K00287; EC 1.5.1.3]
QF092_04495: methyltetrahydrofolate cobalamin methyltransferase [K00548; EC 2.1.1.13]
bmt (QF092_07295): betaine--homocysteine S-methyltransferase [K00548; EC 2.1.1.13]
QF092_08495: thymidylate synthase [K00560; EC 2.1.1.45]
QF092_11725: aminotransferase class I/II-fold pyridoxal phosphate-dependent enzyme [K00600; EC 2.1.2.1]
glyA (QF092_18445): serine hydroxymethyltransferase [K00600; EC 2.1.2.1]
QF092_07610: 5-formyltetrahydrofolate cyclo-ligase [K01934; EC 6.3.3.2]

This pathway is Folate transport and metabolism - Fuscovulum ytuae.
KEGG pathway fyt04981
Class: Organismal Systems > Digestive system
